Organism: Thiospirochaeta perfilievii. Proteins placed by automatic annotation (unreviewed entries).

Sub-pathway: dUMP from dCTP (dUTP route)
Step 2 of 2: dUTP diphosphatase (EC 3.6.1.23). Genes: dut (EW093_16590, A0A5C1QFP2)
  dUTP + H2O = dUMP + diphosphate + H(+) [RHEA:10248]

Pathway: dUMP biosynthesis (pyrimidine metabolism) in Thiospirochaeta perfilievii.
